CDP-diacylglycerol biosynthesis in Buchananella hordeovulneris

Class: Phospholipid metabolism. Proteins placed by automatic annotation (unreviewed entries).

Sub-pathway: CDP-diacylglycerol from sn-glycerol 3-phosphate
Step 3 of 3: phosphatidate cytidylyltransferase (EC 2.7.7.41). Genes: BSZ40_04465 (A0A1Q5PXB9)
  a 1,2-diacyl-sn-glycero-3-phosphate + CTP + H(+) = a CDP-1,2-diacyl-sn-glycerol + diphosphate [RHEA:16229]
